Fatty Acid Metabolism in Moraxella boevrei DSM 14165
Subsystem of EMBL GEMs Moraxella boevrei DSM 14165, a genome-scale metabolic model of Moraxella boevrei DSM 14165. It holds 3 reactions and 1 gene.
The model file names no subsystems; reactions are grouped by the subsystem or pathway that their identifiers have in BiGG, VMH, KEGG or MetaCyc, so a group may be only a fragment of its pathway.

1. Palmitoyl CoA desaturase  n C160CoA   n C161CoA, EC 1.14.19.1
   H+ + NADPH + O2 + Palmitoyl-CoA (n-C16:0CoA) => 2 H2O + Hexadecenoyl-CoA (n-C16:1CoA) + NADP+  (cytosol)
   Genes: WP_019520879.1

2. Stearoyl CoA desaturase  n C180CoA   n C181CoA, EC 1.14.19.1
   H+ + NADPH + O2 + Stearoyl-CoA (n-C18:0CoA) => 2 H2O + NADP+ + Octadecenoyl-CoA (n-C18:1CoA)  (cytosol)
   Genes: WP_019520879.1

3. PLCD
   H2O + Phosphatidyl 1D myo inositol => 1,2-Diacyl-sn-glycerol (dihexadecanoyl, n-C16:0) + H+ + 1D-myo-Inositol 1-phosphate  (cytosol)